# Peptidoglycan biosynthesis - Rosistilla oblonga
KEGG pathway rol00550
Organism: Rosistilla oblonga (Prokaryotes > Bacteria > Planctomycetota > Rosistilla)
Projected from a reference pathway through KEGG orthologs, so not all of it need apply to this organism.
Class: Metabolism > Glycan biosynthesis and metabolism

Peptidoglycan is a macromolecule made of long aminosugar strands cross-linked by short peptides. It forms the cell wall in bacteria surrounding the cytoplasmic membrane. The glycan strands are typically comprised of repeating N-acetylglucosamine (GlcNAc) and N-acetylmuramic acid (MurNAc) disaccharides. Each MurNAc is linked to a peptide of three to five amino acid residues. Disaccharide subunits are first assembled on the cytoplasmic side of the bacterial membrane on a polyisoprenoid anchor (lipid I and II). Polymerization of disaccharide subunits by transglycosylases and cross-linking of glycan strands by transpeptidases occur on the other side of the membrane. Bacterial cell wall biosynthesis inhibitors form a major class of antibiotics.

## Reactions
* UDP-N-acetyl-3-(1-carboxyvinyl)-D-glucosamine => UDP-N-acetylmuramate. UDP-N-acetylmuramate + NAD+ <=> UDP-N-acetyl-3-(1-carboxyvinyl)-D-glucosamine + NADH + H+ (R03191, EC 1.3.1.98). Catalysed by UDP-N-acetylmuramate dehydrogenase: murB (CA51_16310).
* UDP-N-acetylmuramoyl-L-alanyl-D-glutamate => UDP-N-acetylmuramoyl-L-alanyl-gamma-D-glutamyl-meso-2,6-diaminopimelate. ATP + UDP-N-acetylmuramoyl-L-alanyl-D-glutamate + meso-2,6-Diaminoheptanedioate <=> ADP + Orthophosphate + UDP-N-acetylmuramoyl-L-alanyl-gamma-D-glutamyl-meso-2,6-diaminopimelate (R02788, EC 6.3.2.13). Catalysed by UDP-N-acetylmuramoyl-L-alanyl-D-glutamate--2,6-diaminopimelate ligase: CA51_38620.
* UDP-N-acetyl-3-(1-carboxyvinyl)-D-glucosamine => UDP-N-acetylmuramate. UDP-N-acetylmuramate + NADP+ <=> UDP-N-acetyl-3-(1-carboxyvinyl)-D-glucosamine + NADPH + H+ (R03192, EC 1.3.1.98). Catalysed by UDP-N-acetylmuramate dehydrogenase: murB.
* trans,trans-Farnesyl diphosphate => di-trans,poly-cis-Undecaprenyl diphosphate. trans,trans-Farnesyl diphosphate + 8 Isopentenyl diphosphate <=> di-trans,poly-cis-Undecaprenyl diphosphate + 8 Diphosphate (R06447, EC 2.5.1.31). Catalysed by undecaprenyl diphosphate synthase: CA51_38360.
* di-trans,poly-cis-Undecaprenyl diphosphate => di-trans,poly-cis-Undecaprenyl phosphate. di-trans,poly-cis-Undecaprenyl diphosphate + H2O <=> di-trans,poly-cis-Undecaprenyl phosphate + Orthophosphate (R05627, EC 3.6.1.27). Catalysed by undecaprenyl-diphosphatase: uppP (CA51_02170); undecaprenyl-diphosphatase: CA51_46230.

## Other genes on the map
* dacB (CA51_28650): D-alanyl-D-alanine carboxypeptidase DacB precursor [K07258; EC 3.4.16.4]
